urate conversion to allantoin II

Organism: Prunus persica
Source: PpersicaCyc enzyme list, placed on PMN pathways by enzyme name (computationally predicted pathway/genome database)

Identifier: PWY-7394
Pathway class: Urate Degradation
Linked pathways: (S)-(+)-allantoin -> Allantoin Degradation
Evidence in the reference record: computational

Summary (from the reference record of this pathway):
Summary from MetaCyc:

The purine degradation pathway plays an important role in nitrogen metabolism in most organisms. The final product of de novo purine biosynthesis, IMP, is degraded through sequential enzymatic steps into urate, which contains a high level of nitrogen [PMID 11891236] (see purine nucleotides degradation II (aerobic)). In most organisms, including some bacteria, plants, and certain animals, urate is metabolized via a common pathway, producing the stereospecific form (S)-(+)-allantoin as the final product [PMID 16317038]. Some organisms that are not able to degrade urate include humans, apes, birds and reptiles [PMID 16462750].

It has previously been thought that allantoin is formed from urate in a single step, catalyzed by urate oxidase. However, it is now established that the process involves three different enzymes [PMID 16462750]. In the first step of the pathway urate is oxidized to (S)-5-hydroxyisourate. There are four analogous types of urate hydroxylase enzymes, all of which hydroxylate urate to (S)-5-hydroxyisourate. The first type, encoded by the G-10284 gene, was discovered in Glycine max [PMID 16593585]. The other three types are represented by the HpxO from Klebsiella pneumoniae [PMID 19260710], HpyO from Xanthomonas campestris [PMID 23760935], and PuuD from Agrobacterium tumefaciens [PMID 26349049].

(S)-5-hydroxyisourate is relatively unstable, and indeed decomposes in vitro to yield allantoin. However, this spontaneous reaction is unlikely to be physiologically relevant, because spontaneous decomposition yields racemic allantoin, while organisms contain mostly the (S)-(+)-allantoin enantiomer.

An enzyme that catalyzes the hydrolysis of the N1-C6 bond of (S)-5-hydroxyisourate, forming (S)-2-oxo-4-hydroxy-4-carboxy-5-ureidoimidazoline, has been discovered and isolated from Glycine max [PMID 10567345]. An enzyme that catalyzes the decarboxylation of (S)-2-oxo-4-hydroxy-4-carboxy-5-ureidoimidazoline to (S)-(+)-allantoin was first discovered in mouse [PMID 16462750] and eventually purified from Klebsiella pneumoniae [PMID 20826786].

Reaction steps:
1. urate + NADH + H+ + dioxygen => (S)-5-hydroxyisourate + NAD+ + H2O (EC 1.14.13.113; RXN-11186)
   enzyme: FAD-dependent urate hydroxylase, encoded by Prupe.6G162100, Prupe.8G167400
2. (S)-5-hydroxyisourate + H2O => (S)-2-oxo-4-hydroxy-4-carboxy-5-ureidoimidazoline + H+ (EC 3.5.2.17; 3.5.2.17-RXN)
   enzyme: 5-hydroxyisourate hydrolase, encoded by Prupe.2G109200
3. H+ + (S)-2-oxo-4-hydroxy-4-carboxy-5-ureidoimidazoline => (S)-(+)-allantoin + CO2 (EC 4.1.1.97; RXN-6201)
   enzyme: 5-hydroxy-2-oxo-4-ureido-2,5-dihydro-1H imidazole-5-carboxylate decarboxylase, encoded by Prupe.2G109200

Genes (3): Prupe.6G162100, Prupe.8G167400, Prupe.2G109200
